A KEGG organism pathway
Organism: Arachis duranensis (Eukaryotes > Plants > Eudicots > Pea family)
Derived from the reference map by orthology, which does not show that the pathway is active here.
Only part of this genome's gene assignments is listed here.

Genes
  107475317: AMP deaminase [K01490; EC 3.5.4.6]
  107481107: AMP deaminase [K01490; EC 3.5.4.6]
  107484942: LOW QUALITY PROTEIN: AMP deaminase-like [K01490; EC 3.5.4.6]
  107470932: enolase 1, chloroplastic [K01689; EC 4.2.1.11]
  107489678: enolase [K01689; EC 4.2.1.11]
  107493803: enolase 2 [K01689; EC 4.2.1.11]
  107496090: cytosolic enolase 3 [K01689; EC 4.2.1.11]
  107492145: F-actin-capping protein subunit alpha [K10364]
  107467880: probable F-actin-capping protein subunit beta [K10365]
  107468340: SUN domain-containing protein 1/2 [K19347]

This pathway is Cytoskeleton in muscle cells - Arachis duranensis.
KEGG pathway adu04820
Class: Cellular Processes > Cell motility
